Organism: Capitella teleta. Proteins placed by automatic annotation (unreviewed entries).

Sub-pathway: L-homocysteine from S-adenosyl-L-homocysteine
Step 1 of 1: adenosylhomocysteinase (EC 3.13.2.1). Genes: CapteG164020 (R7TQ09), CapteG21360 (R7U8E6)
  S-adenosyl-L-homocysteine + H2O = L-homocysteine + adenosine [RHEA:21708]

Pathway: L-homocysteine biosynthesis (amino-acid biosynthesis) in Capitella teleta.
